# Sulfur metabolism - Microbacterium wangchenii
KEGG pathway mwa00920
Organism: Microbacterium wangchenii (Prokaryotes > Bacteria > Actinomycetota > Microbacterium)
The steps and any description are KEGG's general ones. This genome's genes are matched to them by orthology.
Class: Metabolism > Energy metabolism

## Cysteine biosynthesis, serine => cysteine (module M00021, complete in this genome)
1. L-Serine => O-Acetyl-L-serine. L-Serine + Acetyl-CoA <=> O-Acetyl-L-serine + CoA (R00586, EC 2.3.1.30). Catalysed by serine O-acetyltransferase: cysE (E4K62_05665).
2. O-Acetyl-L-serine + Hydrogen sulfide => L-Cysteine. O-Acetyl-L-serine + Hydrogen sulfide <=> L-Cysteine + Acetate (R00897, EC 2.5.1.47). Catalysed by cysteine synthase: cysK (E4K62_05670).

## Further reactions
- O-Succinyl-L-homoserine + Hydrogen sulfide => Succinate + L-Homocysteine. O-Succinyl-L-homoserine + Hydrogen sulfide <=> L-Homocysteine + Succinate (R01288, EC 2.5.1.48). Catalysed by cystathionine gamma-synthase: E4K62_14395.
- Hydrogen sulfide => Polysulfide. n Hydrogen sulfide + n Quinone <=> Polysulfide + n Hydroquinone (R10152, EC 1.8.5.4). Catalysed by sulfide:quinone oxidoreductase: E4K62_02935.
- Thiosulfate => Sulfite. Thiosulfate + Cyanide ion <=> Sulfite + Thiocyanate (R01931, EC 2.8.1.1). Catalysed by thiosulfate/3-mercaptopyruvate sulfurtransferase: E4K62_08925.
- L-Homoserine => O-Succinyl-L-homoserine. Succinyl-CoA + L-Homoserine <=> CoA + O-Succinyl-L-homoserine (R01777, EC 2.3.1.46). Catalysed by homoserine O-acetyltransferase/O-succinyltransferase: E4K62_05275.
- Alkanesulfonate => Sulfite. Alkanesulfonate + Reduced FMN + Oxygen <=> Aldehyde + FMN + Sulfite + H2O (R07210, EC 1.14.14.5). Catalysed by FMN reductase: E4K62_06050.
- Methanesulfonic acid => Sulfite. Methanesulfonic acid + Reduced FMN + Oxygen <=> FMN + Sulfite + H2O + Formaldehyde (R10206, EC 1.14.14.34, 1.14.14.5). Catalysed by FMN reductase: E4K62_06050.

## Other genes on the map
- E4K62_08595: aliphatic sulfonate ABC transporter substrate-binding protein [K15553]
- E4K62_08590: ABC transporter permease [K15554]
- E4K62_08600: ABC transporter ATP-binding protein [K15555; EC 7.6.2.14]

## Modules complete in this genome
- Cysteine biosynthesis, serine => cysteine (M00021)
